EMBL GEMs Phaseolibacter flectens ATCC 12775: Alternate Carbon Metabolism
Organism: Phaseolibacter flectens ATCC 12775
54 reactions and 35 genes.
The model file names no subsystems; reactions are grouped by the subsystem or pathway that their identifiers have in BiGG, VMH, KEGG or MetaCyc, so a group may be only a fragment of its pathway.

- (S)-Propane-1,2-diol [extracellular space] ⇌ (S)-Propane-1,2-diol [cytosol]. S-Propane-1,2-diol facilitated transport, encoded by WP_028684890.1.
- H+ + L-Lactaldehyde + NADH ⇌ (S)-Propane-1,2-diol + NAD+ in the cytosol. Lacaldehyde reductase (S-propane-1,2-diol forming) (EC 1.1.1.77), no gene assigned.
- H+ + NADH + 2-Dehydro-D-gluconate → D-Gluconate + NAD+ in the cytosol. 2-dehydro-D-gluconate reductase (NADH), encoded by WP_028685263.1.
- ATP + D-Gluconate → 6-Phospho-D-gluconate + ADP + H+ in the cytosol. Gluconokinase (EC 2.7.1.12), encoded by WP_028685288.1.
- H+ + NADPH + 2-Dehydro-D-gluconate → D-Gluconate + NADP+ in the cytosol. 2-dehydro-D-gluconate reductase (NADPH) (EC 1.1.1.215), encoded by WP_028685263.1.
- D-Ribulose 5-phosphate ⇌ D-Arabinose 5-phosphate in the cytosol. Arabinose-5-phosphate isomerase (EC 5.3.1.13), encoded by WP_028685178.1.
- N-acetylmuramate 6-phosphate + H2O → N-Acetyl-D-glucosamine 6-phosphate + D-Lactate in the cytosol. N-acetylmuramate 6-phosphate hydrolase (EC 4.2.1.126), encoded by WP_028684762.1.
- N-Acetyl-D-glucosamine 6-phosphate + H2O → Acetate + D-Glucosamine 6-phosphate in the cytosol. N-acetylglucosamine-6-phosphate deacetylase (EC 3.5.1.25), encoded by WP_028684389.1.
- D-Glucosamine 6-phosphate + H2O → D-Fructose 6-phosphate + Ammonium in the cytosol. Glucosamine-6-phosphate deaminase (EC 3.5.99.6), encoded by WP_028684388.1.
- D-Glyceraldehyde + H+ + NADH ⇌ Glycerol + NAD+ in the cytosol. Alcohol dehydrogenase (glycerol) (EC 1.1.1.72), encoded by WP_028684765.1.
- ATP + Glycerol → ADP + Glycerol 3-phosphate + H+ in the cytosol. Glycerol kinase (EC 2.7.1.30), encoded by WP_028684891.1.
- Glycerol 3-phosphate + NADP+ ⇌ Dihydroxyacetone phosphate + H+ + NADPH in the cytosol. Glycerol-3-phosphate dehydrogenase (NADP) (EC 1.1.1.94), encoded by WP_028684904.1.
- D-Tagatose 1,6-biphosphate ⇌ Dihydroxyacetone phosphate + Glyceraldehyde 3-phosphate in the cytosol. Tagatose-bisphosphate aldolase (EC 4.1.2.40), no gene assigned.
- Allantoate + 2 H+ + 2 H2O → CO2 + 2 Ammonium + (-)-Ureidoglycolate in the cytosol. Allantoate amidohydrolase (EC 3.5.3.9), encoded by WP_051434206.1.
- D Arabinose ⇌ D-Ribulose in the cytosol. L-fucose isomerase (EC 5.3.1.3), encoded by WP_028684530.1.
- Butanal + H2O + Ferredoxin (oxidized form 4:2) ⇌ Butyrate (n-C4:0) + 3 H+ + Ferredoxin (reduced form 4:2) in the cytosol. Butyraldehyde:ferredoxin oxidoreductase, no gene assigned.
- Diacetylchitobiose-6-phosphate + H2O → N-Acetyl-D-glucosamine + N-Acetyl-D-glucosamine 6-phosphate in the cytosol. Diacetylchitobiose-6-phosphate hydrolase, no gene assigned.
- 2,4-Dihydroxyhept-2-enedioate → Pyruvate + Succinic semialdehyde in the cytosol. 2,4-dihydroxyhept-2-ene-1,7-dioic acid aldolase (EC 4.1.2.52), no gene assigned.
- D-tartrate → H2O + Oxaloacetate in the cytosol. D(-)-tartrate dehydratase (EC 4.2.1.81), encoded by WP_028684545.1 or WP_028686335.1.
- Butanoyl-CoA + FAD + H2O + NAD+ → Acetoacetyl-CoA + FADH2 + H+ + NADH in the cytosol. Fatty acid oxidation (Butanoyl-CoA ), encoded by WP_028685402.1 and WP_051434132.1.
- ATP + D-Fructose 1-phosphate → ADP + D-Fructose 1,6-bisphosphate + H+ in the cytosol. Fructose-1-phosphate kinase (EC 2.7.1.56), encoded by WP_028684235.1.
- Glycerol 2-phosphate + H2O → Glycerol + Phosphate in the cytosol. Glycerol-2-phosphate phosphatase (EC 3.1.3.19), encoded by WP_028686180.1.
- Glycerol 2-phosphate + H2O → Glycerol + Phosphate in the periplasm. Glycerol 2-phosphate phosphatase (periplasmic) (EC 3.1.3.19), encoded by WP_028685423.1.
- ATP + D-Galactose ⇌ ADP + Alpha-D-Galactose 1-phosphate + H+ in the cytosol. Galactokinase (EC 2.7.1.6), encoded by WP_051434010.1.
- Alpha-D-Galactose 1-phosphate + UDPglucose ⇌ D-Glucose 1-phosphate + UDPgalactose in the cytosol. UDPglucose--hexose-1-phosphate uridylyltransferase (EC 2.7.7.12), encoded by WP_028684354.1.
- D-Glucose 1-phosphate ⇌ D-Glucose 6-phosphate in the cytosol. Phosphoglucomutase (EC 5.4.2.5), encoded by WP_028684378.1.
- UDPglucose ⇌ UDPgalactose in the cytosol. UDPglucose 4-epimerase (EC 5.1.3.2), encoded by WP_028684218.1.
- Beta D-Galactose → D-Galactose in the periplasm. Aldose-1-epimerase (EC 5.1.3.3), encoded by WP_028684355.1 or WP_051434011.1.
- Galactitol 1-phosphate + NAD+ ⇌ H+ + NADH + D-Tagatose 6-phosphate in the cytosol. Galactitol-1-phosphate dehydrogenase (EC 1.1.1.251, 1.1.1.), no gene assigned.
- ATP + D-Tagatose 6-phosphate → ADP + H+ + D-Tagatose 1,6-biphosphate in the cytosol. Phosphofructokinase (EC 2.7.1.56), encoded by WP_028684235.1 or WP_028684896.1.
- H+ + Hydroxypyruvate + NADH → (R)-Glycerate + NAD+ in the cytosol. Hydroxypyruvate reductase (NADH) (EC 1.1.1.81), encoded by WP_028685263.1.
- 2-Hydroxy-3-oxopropanoate + H+ + NADH ⇌ (R)-Glycerate + NAD+ in the cytosol. Tartronate semialdehyde reductase (EC 1.1.1.60), no gene assigned.
- H+ + Hydroxypyruvate + NADPH → (R)-Glycerate + NADP+ in the cytosol. Hydroxypyruvate reductase (NADPH) (EC 1.1.1.81), encoded by WP_028685263.1.
- H2O + L-Lactaldehyde + NAD+ → 2 H+ + L-Lactate + NADH in the cytosol. Lactaldehyde dehydrogenase (EC 1.2.1.22), encoded by WP_028684765.1.
- 2-Methylcitrate → Cis-2-Methylaconitate + H2O in the cytosol. 2-methylcitrate dehydratase (EC 4.2.1.79), no gene assigned.
- Cis-2-Methylaconitate + H2O ⇌ Methylisocitrate in the cytosol. 2-methylisocitrate dehydratase (EC 4.2.1.99), encoded by WP_028684609.1.
- 2-Phosphoglycolate + H2O → Glycolate + Phosphate in the cytosol. Phosphoglycolate phosphatase (EC 3.1.3.18), encoded by WP_028685317.1 or WP_036985964.1.
- Alpha-D-Ribose 1-phosphate ⇌ Alpha-D-Ribose 5-phosphate in the cytosol. Phosphopentomutase (EC 5.4.2, 5.4.2.2, 5.4.2.7), encoded by WP_028685084.1.
- 2-Deoxy-D-ribose 1-phosphate ⇌ 2-Deoxy-D-ribose 5-phosphate in the cytosol. Phosphopentomutase 2 (deoxyribose) (EC 5.4.2.7), encoded by WP_028685084.1.
- 2-Deoxy-D-ribose 5-phosphate → Acetaldehyde + Glyceraldehyde 3-phosphate in the cytosol. Deoxyribose-phosphate aldolase (EC 4.1.2.4), encoded by WP_028685085.1.
- H2O + Alpha-D-Ribose 5-phosphate → Phosphate + D-Ribose in the periplasm. Ribose 5-phosphate phosphatase, encoded by WP_028685423.1.
- H2O + Sucrose → D-Fructose + D-Glucose in the cytosol. Sucrose hydrolyzing enzyme (EC 3.2.1.48), no gene assigned.
- ATP + D-Fructose → ADP + D-Fructose 6-phosphate + H+ in the cytosol. Hexokinase (D-fructose:ATP) (EC 2.7.1.4), encoded by WP_028685949.1.
- 2-Oxoglutarate + O2 + Taurine → Aminoacetaldehyde + CO2 + H+ + Sulfite + Succinate in the cytosol. Taurine dioxygenase (EC 1.14.11.17), encoded by WP_028684960.1.
- H2O + Trehalose → 2 D-Glucose in the periplasm. Alpha,alpha-trehalase (periplasm) (EC 3.2.1.28), no gene assigned.
- H2O + UDP-N-acetyl-D-galactosamine → N-Acetyl-D-galactosamine 1-phosphate + 2 H+ + UMP in the periplasm. UDP-N-acetyl-D-galactosamine pyrophosphohydrolase (periplasm) (EC 3.6.1.45), no gene assigned.
- N-Acetyl-D-galactosamine 1-phosphate + H2O → N-Acetyl-D-galactosamine + Phosphate in the periplasm. N-acetyl-D-galactosamine 1-phosphatase (periplasm) (EC 3.1.3.10), no gene assigned.
- H2O + UDP-N-acetyl-D-glucosamine → N-Acetyl-D-glucosamine 1-phosphate + 2 H+ + UMP in the periplasm. UDP-N-acetyl-D-glucosamine pyrophosphohydrolase (periplasm) (EC 3.6.1.45), no gene assigned.
- H2O + UDPgalactose → Alpha-D-Galactose 1-phosphate + 2 H+ + UMP in the periplasm. UDPgalactose pyrophosphohydrolase (EC 3.6.1.45), no gene assigned.
- H2O + UDPglucose → D-Glucose 1-phosphate + 2 H+ + UMP in the periplasm. UDPglucose pyrophosphohydrolase (EC 3.6.1.9), no gene assigned.
- H2O + UDP-D-glucuronate → D-Glucuronate 1-phosphate + 2 H+ + UMP in the periplasm. UDP-D-glucuronate pyrophosphohydrolase (periplasm), no gene assigned.
- ATP + CoA + Propionate (n-C3:0) → ADP + Phosphate + Propanoyl-CoA in the cytosol. Acetate-CoA ligase (ADP-forming) (EC 6.2.1.13), encoded by WP_028684771.1.
- Phosphate + Propanoyl-CoA → CoA + Propanoyl phosphate in the cytosol. Phosphate acetyltransferase (EC 2.3.1.8), encoded by WP_036985984.1.
- ADP + Propanoyl phosphate ⇌ ATP + Propionate (n-C3:0) in the cytosol. Propionate kinase (EC 2.7.2.15), no gene assigned.